Organism: Corynebacterium tuscaniense. Proteins placed by automatic annotation (unreviewed entries).

Member: apolipoprotein N-acyltransferase (EC 2.3.1.269). Genes: lnt (CJ203_01770, A0A2N6T792)
  N-terminal S-1,2-diacyl-sn-glyceryl-L-cysteinyl-[lipoprotein] + a glycerophospholipid = N-acyl-S-1,2-diacyl-sn-glyceryl-L-cysteinyl-[lipoprotein] + a 2-acyl-sn-glycero-3-phospholipid + H(+) [RHEA:48228]

Pathway: lipoprotein biosynthesis (N-acyl transfer) (protein modification) in Corynebacterium tuscaniense.
